Subunit: SLC45A1
Organism: Homo sapiens

Predicted complexes listed under this subunit:
- SLCO4C1, SLC45A1 [hu.MAP3]